Pentose phosphate pathway in Oscillochloris trichoides DG-6

Class: Carbohydrate degradation. Proteins placed by automatic annotation (unreviewed entries).

Sub-pathway: D-ribose 5-phosphate from D-ribulose 5-phosphate (non-oxidative stage)
Step 1 of 1: ribose-5-phosphate isomerase (EC 5.3.1.6). Genes: rpiA (OSCT_1212, E1ID11)
  aldehydo-D-ribose 5-phosphate = D-ribulose 5-phosphate [RHEA:14657]

Sub-pathway: D-glyceraldehyde 3-phosphate and beta-D-fructose 6-phosphate from D-ribose 5-phosphate and D-xylulose 5-phosphate (non-oxidative stage)
Step 2 of 3: transaldolase (EC 2.2.1.2). Genes: tal (OSCT_2307, E1IG56)
  D-sedoheptulose 7-phosphate + D-glyceraldehyde 3-phosphate = D-erythrose 4-phosphate + beta-D-fructose 6-phosphate [RHEA:17053]

Sub-pathway: D-ribulose 5-phosphate from D-glucose 6-phosphate (oxidative stage)
Step 1 of 3: glucose-6-phosphate dehydrogenase (NADP(+)) (EC 1.1.1.49); glucose-6-phosphate dehydrogenase [NAD(P)(+)] (EC 1.1.1.363). Genes: zwf (OSCT_1862, E1IEW1)
  D-glucose 6-phosphate + NADP(+) = 6-phospho-D-glucono-1,5-lactone + NADPH + H(+) [RHEA:15841]
Step 2 of 3: 6-phosphogluconolactonase (EC 3.1.1.31). Genes: pgl (OSCT_0599, E1IB98)
  6-phospho-D-glucono-1,5-lactone + H2O = 6-phospho-D-gluconate + H(+) [RHEA:12556]
